A KEGG organism pathway
Organism: Gymnodinialimonas sp. 57CJ19 (Prokaryotes > Bacteria > Alphaproteobacteria > Gymnodinialimonas)
Derived from the reference map by orthology, which does not show that the pathway is active here.

[Genes]
  AADW23_15880: D-alanine--D-alanine ligase [K01921; EC 6.3.2.4]
  alr (AADW23_11460): (GenBank) alanine racemase [K01775; EC 5.1.1.1]
  murF (AADW23_15945): (GenBank) UDP-N-acetylmuramoyl-tripeptide--D-alanyl-D-alanine ligase [K01929; EC 6.3.2.10]
  mraY (AADW23_15940): (GenBank) phospho-N-acetylmuramoyl-pentapeptide-transferase [K01000; EC 2.7.8.13]
  AADW23_15920: UDP-N-acetylglucosamine--N-acetylmuramyl-(pentapeptide) pyrophosphoryl-undecaprenol N-acetylglucosamine transferase [K02563; EC 2.4.1.227]

Name of this pathway: Vancomycin resistance - Gymnodinialimonas sp. 57CJ19
KEGG pathway gyj01502
Class: Human Diseases > Drug resistance: antimicrobial
